# Taurine and hypotaurine metabolism - Clostridium saccharolyticum WM1
KEGG pathway csh00430
Organism: Clostridium saccharolyticum WM1 (Prokaryotes > Bacteria > Clostridia > Lacrimispora)
Projected from a reference pathway through KEGG orthologs, so not all of it need apply to this organism.
Class: Metabolism > Metabolism of other amino acids

Phosphate acetyltransferase-acetate kinase pathway, acetyl-CoA => acetate (module M00579, complete in this genome):
(1) Acetyl-CoA <=> Acetyl phosphate. Acetyl-CoA + Orthophosphate <=> CoA + Acetyl phosphate (R00230, EC 2.3.1.8). Catalysed by phosphate acetyltransferase: Closa_1864; putative phosphotransacetylase: Closa_1824.
(2) Acetyl phosphate <=> Acetate. ATP + Acetate <=> ADP + Acetyl phosphate (R00315, EC 2.7.2.1). Catalysed by acetate kinase: Closa_1894.

Modules complete in this genome:
* Phosphate acetyltransferase-acetate kinase pathway, acetyl-CoA => acetate (M00579)
